Carbapenem biosynthesis - Aneurinibacillus uraniidurans
KEGG pathway aud00332
Organism: Aneurinibacillus uraniidurans (Prokaryotes > Bacteria > Bacilli > Aneurinibacillus)
Genes are placed on KEGG's reference pathway by orthology. The organism may not use every step.
Only part of this genome's gene assignments is listed here.
Class: Metabolism > Biosynthesis of other secondary metabolites

Reactions
L-Glutamate => L-Glutamyl 5-phosphate. ATP + L-Glutamate <=> ADP + L-Glutamyl 5-phosphate (R00239, EC 2.7.2.11). Catalysed by glutamate 5-kinase: proB (PO771_02565).
